Organism: Pseudomonas spelaei. Proteins placed by automatic annotation (unreviewed entries).

Sub-pathway: D-alanine from L-alanine
Step 1 of 1: alanine racemase (EC 5.1.1.1). Genes: alr (GNF76_07155, A0A6I3W9Z4)
  L-alanine = D-alanine [RHEA:20249]

Pathway: D-alanine biosynthesis (amino-acid biosynthesis) in Pseudomonas spelaei.
